L-histidine biosynthesis in Sphingomonas chungangi

Class: Amino-acid biosynthesis. Proteins placed by automatic annotation (unreviewed entries).

Sub-pathway: L-histidine from 5-phospho-alpha-D-ribose 1-diphosphate
Step 1 of 9: ATP phosphoribosyltransferase (EC 2.4.2.17). Genes: hisG (HZF05_14685, A0A838L7N7)
  1-(5-phospho-beta-D-ribosyl)-ATP + diphosphate = 5-phospho-alpha-D-ribose 1-diphosphate + ATP [RHEA:18473]
Step 2 of 9: phosphoribosyl-ATP diphosphatase (EC 3.6.1.31). Genes: hisE (HZF05_18310, A0A838LBR3)
  1-(5-phospho-beta-D-ribosyl)-ATP + H2O = 1-(5-phospho-beta-D-ribosyl)-5'-AMP + diphosphate + H(+) [RHEA:22828]
Step 3 of 9: phosphoribosyl-AMP cyclohydrolase (EC 3.5.4.19); phosphoribosyl-ATP diphosphatase (EC 3.6.1.31). Genes: hisI (HZF05_15990, A0A838LBS3)
  1-(5-phospho-beta-D-ribosyl)-5'-AMP + H2O = 1-(5-phospho-beta-D-ribosyl)-5-[(5-phospho-beta-D-ribosylamino)methylideneamino]imidazole-4-carboxamide [RHEA:20049]
  1-(5-phospho-beta-D-ribosyl)-ATP + H2O = 1-(5-phospho-beta-D-ribosyl)-5'-AMP + diphosphate + H(+) [RHEA:22828]
Step 4 of 9: 1-(5-phosphoribosyl)-5-[(5-phosphoribosylamino)methylideneamino]imidazole-4-carboxamide isomerase (EC 5.3.1.16). Genes: hisA (HZF05_18295, A0A838LD28)
  1-(5-phospho-beta-D-ribosyl)-5-[(5-phospho-beta-D-ribosylamino)methylideneamino]imidazole-4-carboxamide = 5-[(5-phospho-1-deoxy-D-ribulos-1-ylimino)methylamino]-1-(5-phospho-beta-D-ribosyl)imidazole-4-carboxamide [RHEA:15469]
Step 5 of 9: imidazole glycerol-phosphate synthase (EC 4.3.2.10). Genes: hisF (HZF05_18300, A0A838LAI4)
  5-[(5-phospho-1-deoxy-D-ribulos-1-ylimino)methylamino]-1-(5-phospho-beta-D-ribosyl)imidazole-4-carboxamide + L-glutamine = D-erythro-1-(imidazol-4-yl)glycerol 3-phosphate + 5-amino-1-(5-phospho-beta-D-ribosyl)imidazole-4-carboxamide + L-glutamate + H(+) [RHEA:24793]
Step 5 of 9: imidazole glycerol-phosphate synthase (EC 4.3.2.10); glutaminase (EC 3.5.1.2). Genes: hisH (HZF05_18290, A0A838LBF4)
  5-[(5-phospho-1-deoxy-D-ribulos-1-ylimino)methylamino]-1-(5-phospho-beta-D-ribosyl)imidazole-4-carboxamide + L-glutamine = D-erythro-1-(imidazol-4-yl)glycerol 3-phosphate + 5-amino-1-(5-phospho-beta-D-ribosyl)imidazole-4-carboxamide + L-glutamate + H(+) [RHEA:24793]
  L-glutamine + H2O = L-glutamate + NH4(+) [RHEA:15889]
Step 6 of 9: imidazoleglycerol-phosphate dehydratase (EC 4.2.1.19). Genes: hisB (HZF05_18285, A0A838LA24)
  D-erythro-1-(imidazol-4-yl)glycerol 3-phosphate = 3-(imidazol-4-yl)-2-oxopropyl phosphate + H2O [RHEA:11040]
Step 7 of 9: histidinol-phosphate transaminase (EC 2.6.1.9). Genes: hisC (HZF05_07715, A0A838L5M3), hisC (HZF05_15085, A0A838LA08)
  L-histidinol phosphate + 2-oxoglutarate = 3-(imidazol-4-yl)-2-oxopropyl phosphate + L-glutamate [RHEA:23744]
Step 8 of 9: histidinol-phosphatase (EC 3.1.3.15). Genes: hisN (HZF05_15120, A0A838LBA3)
  L-histidinol phosphate + H2O = L-histidinol + phosphate [RHEA:14465]
Step 9 of 9: histidinol dehydrogenase (EC 1.1.1.23). Genes: hisD (HZF05_14690, A0A838L980)
  L-histidinol + 2 NAD(+) + H2O = L-histidine + 2 NADH + 3 H(+) [RHEA:20641]
